UMP biosynthesis via salvage pathway in Flavivirga rizhaonensis

Class: Pyrimidine metabolism. Proteins placed by automatic annotation (unreviewed entries).

Sub-pathway: UMP from uridine
Step 1 of 1: uridine/cytidine kinase (EC 2.7.1.48). Genes: EM932_20210 (A0A4S1DSF2)
  uridine + ATP = UMP + ADP + H(+) [RHEA:16825]
  cytidine + ATP = CMP + ADP + H(+) [RHEA:24674]
